UDP-N-acetyl-alpha-D-glucosamine biosynthesis in Candidatus Liberibacter africanus PTSAPSY

Class: Nucleotide-sugar biosynthesis. Proteins placed by automatic annotation (unreviewed entries).

Sub-pathway: UDP-N-acetyl-alpha-D-glucosamine from N-acetyl-alpha-D-glucosamine 1-phosphate
Step 1 of 1: UDP-N-acetylglucosamine diphosphorylase (EC 2.7.7.23); glucosamine-1-phosphate N-acetyltransferase (EC 2.3.1.157). Genes: glmU (G293_05325, A0A0G3I456)
  N-acetyl-alpha-D-glucosamine 1-phosphate + UTP + H(+) = UDP-N-acetyl-alpha-D-glucosamine + diphosphate [RHEA:13509]
  alpha-D-glucosamine 1-phosphate + acetyl-CoA = N-acetyl-alpha-D-glucosamine 1-phosphate + CoA + H(+) [RHEA:13725]
